# RNA biosynthesis > RNA polymerase II-dependent transcription > transcription initiation > TATA box-binding protein (TBP) regulation > NC2 regulator heterodimer > component beta

Organism: Amborella trichopoda
Source: MapMan bin assignment (PLAZA 5.0)

Genes assigned to this bin (1):
- ATR0815G014

Identifier: 15.3.3.6.1.2
Parent bin: RNA biosynthesis > RNA polymerase II-dependent transcription > transcription initiation > TATA box-binding protein (TBP) regulation > NC2 regulator heterodimer
